# Starch and sucrose metabolism - Carnobacterium sp. 17-4
KEGG pathway crn00500
Organism: Carnobacterium sp. 17-4 (Prokaryotes > Bacteria > Bacilli > Carnobacterium)
Genes are placed on KEGG's reference pathway by orthology. The organism may not use every step.
Class: Metabolism > Carbohydrate metabolism

[Glycogen biosynthesis, glucose-1P => glycogen/starch (module M00854, complete in this genome)]
1) D-Glucose 1-phosphate => UDP-glucose. UTP + D-Glucose 1-phosphate <=> Diphosphate + UDP-glucose (R00289, EC 2.7.7.9). Catalysed by UTP--glucose-1-phosphate uridylyltransferase: galF1 (CAR_c03880), galF2 (CAR_c15520).
2) UDP-glucose => Amylose. Reaction R00292. No gene is listed for this step.
3) From the substrate of step 1: D-Glucose 1-phosphate => ADP-glucose. ATP + D-Glucose 1-phosphate <=> Diphosphate + ADP-glucose (R00948, EC 2.7.7.27). Catalysed by glucose-1-phosphate adenylyltransferase: glgD (CAR_c17420), glgC (CAR_c17430).
4) ADP-glucose => Amylose. ADP-glucose + Amylose <=> ADP + Amylose (R02421, EC 2.4.1.21). Catalysed by starch synthase: glgA (CAR_c17410).
5) Amylose <=> Starch (R02110, EC 2.4.1.18). Catalysed by 1,4-alpha-glucan branching enzyme: glgB (CAR_c17440).

[Glycogen degradation, glycogen => glucose-6P (module M00855, partly present)]
1) Starch => D-Glucose 1-phosphate. Starch + Orthophosphate <=> Amylose + D-Glucose 1-phosphate (R02111, EC 2.4.1.1). Catalysed by glycogen phosphorylase: glgP (CAR_c17400).
2) D-Glucose 1-phosphate <=> D-Glucose 6-phosphate (R08639, EC 5.4.2.2). Catalysed by phosphoglucomutase: pgcA (CAR_c03910).

[Further reactions]
- D-Glucose => D-Glucose 6-phosphate. ATP + D-Glucose <=> ADP + D-Glucose 6-phosphate (R00299, EC 2.7.1.2). Catalysed by glucokinase: glcK (CAR_c13200).
- beta-D-Glucose 1-phosphate <=> D-Glucose 6-phosphate (R11310, EC 5.4.2.6). Catalysed by beta-phosphoglucomutase: pgmB1 (CAR_c13900), pgmB2 (CAR_c18300).
- D-Glucose 6-phosphate <=> D-Fructose 6-phosphate (R00771, EC 5.3.1.9). Catalysed by glucose-6-phosphate isomerase: pgi (CAR_c05360).
- alpha,alpha'-Trehalose 6-phosphate => D-Glucose + D-Glucose 6-phosphate. H2O + alpha,alpha'-Trehalose 6-phosphate <=> D-Glucose + D-Glucose 6-phosphate (R00837, EC 3.2.1.122, 3.2.1.93). Catalysed by trehalose-6-phosphate hydrolase: treA (CAR_c25120); maltose-6'-phosphate glucosidase: malA (CAR_c19340).
- alpha,alpha-Trehalose => alpha,alpha'-Trehalose 6-phosphate. alpha,alpha-Trehalose + Protein N(pi)-phospho-L-histidine <=> alpha,alpha'-Trehalose 6-phosphate + Protein histidine (R02780, EC 2.7.1.201). Catalysed by sugar PTS system EIIA component: ypqE (CAR_c00230), exp5 (CAR_c17270); trehalose PTS system EIIBC or EIIBCA component: treB (CAR_c25130).
- Cellobiose => D-Glucose. Cellobiose + H2O <=> 2 D-Glucose (R00306, EC 3.2.1.21). Catalysed by beta-glucosidase: bglX1 (CAR_c14580), bglX2 (CAR_c17280); beta-glucosidase: gmuD2 (CAR_c22600).
- Cellobiose => 6-Phospho-beta-D-glucosyl-(1,4)-D-glucose. Protein N(pi)-phospho-L-histidine + Cellobiose <=> Protein histidine + 6-Phospho-beta-D-glucosyl-(1,4)-D-glucose (R11172, EC 2.7.1.205). Catalysed by cellobiose PTS system EIIA component: licA (CAR_c19430); cellobiose PTS system EIIC component: gmuC (CAR_50p120).
- 6-Phospho-beta-D-glucosyl-(1,4)-D-glucose => D-Glucose 6-phosphate + D-Glucose. 6-Phospho-beta-D-glucosyl-(1,4)-D-glucose + H2O <=> D-Glucose + D-Glucose 6-phosphate (R00839, EC 3.2.1.86). Catalysed by 6-phospho-beta-glucosidase: licH (CAR_c04340); 6-phospho-beta-glucosidase: bglC (CAR_c01300), bglH1 (CAR_c02080), bglH2 (CAR_c02090), bglA (CAR_c09150), CAR_c19420, gmuD1 (CAR_c19480).
- Cellodextrin => Cellobiose + D-Glucose. Cellodextrin + (n-2) H2O <=> (n-2) D-Glucose + Cellobiose (R02887, EC 3.2.1.21). Catalysed by beta-glucosidase: bglX1, bglX2; beta-glucosidase: gmuD2.
- Maltose => D-Glucose. Maltose + H2O <=> 2 D-Glucose (R00028, EC 3.2.1.20). Catalysed by alpha-glucosidase: malL1 (CAR_c13980), malL2 (CAR_c13990), malL3 (CAR_c14000).
- Maltose => D-Glucose + beta-D-Glucose 1-phosphate. Maltose + Orthophosphate <=> D-Glucose + beta-D-Glucose 1-phosphate (R01555, EC 2.4.1.8). Catalysed by maltose phosphorylase: yvdK (CAR_c13910), trePP (CAR_c18310).
- Maltose => Maltose 6'-phosphate. Protein N(pi)-phospho-L-histidine + Maltose <=> Protein histidine + Maltose 6'-phosphate (R04111, EC 2.7.1.208). Catalysed by sugar PTS system EIIA component: ypqE, exp5; maltose/glucose PTS system EIICB component: ptsG2 (CAR_c17800), malP (CAR_c19350).
- Maltose 6'-phosphate => D-Glucose + D-Glucose 6-phosphate. H2O + Maltose 6'-phosphate <=> D-Glucose + D-Glucose 6-phosphate (R00838, EC 3.2.1.122). Catalysed by maltose-6'-phosphate glucosidase: malA.
- Sucrose => D-Glucose + D-Fructose. Sucrose + H2O <=> D-Fructose + D-Glucose (R00801, EC 3.2.1.20, 3.2.1.26). Catalysed by alpha-glucosidase: malL1, malL2, malL3; beta-fructofuranosidase: sacA (CAR_c19540).
- D-Fructose => D-Fructose 6-phosphate. ATP + D-Fructose <=> ADP + D-Fructose 6-phosphate (R00760, EC 2.7.1.4). Catalysed by fructokinase: sacK (CAR_c19620).
- Sucrose => Sucrose 6-phosphate. Sucrose + Protein N(pi)-phospho-L-histidine <=> Sucrose 6-phosphate + Protein histidine (R00811, EC 2.7.1.211). Catalysed by sucrose PTS system EIIBCA or EIIBC component: ybbF (CAR_c14500), sacP (CAR_c19550).
- Sucrose 6-phosphate => D-Fructose + D-Glucose 6-phosphate. Sucrose 6-phosphate + H2O <=> D-Fructose + D-Glucose 6-phosphate (R03921, EC 3.2.1.26). Catalysed by beta-fructofuranosidase: sacA.
- beta-D-Glucoside => D-Glucose. beta-D-Glucoside + H2O <=> D-Glucose + ROH (R03527, EC 3.2.1.21). Catalysed by beta-glucosidase: bglX1, bglX2; beta-glucosidase: gmuD2.

[Modules complete in this genome]
- Glycogen biosynthesis, glucose-1P => glycogen/starch (M00854)
